beta-Alanine metabolism - Acinetobacter dispersus
KEGG pathway ads00410
Organism: Acinetobacter dispersus (Prokaryotes > Bacteria > other Gammaproteobacteria > Acinetobacter)
The steps and any description are KEGG's general ones. This genome's genes are matched to them by orthology.
Only part of this genome's gene assignments is listed here.
Class: Metabolism > Metabolism of other amino acids

## Reactions
Propanoyl-CoA <=> Propenoyl-CoA. Electron-transferring flavoprotein + Propanoyl-CoA <=> Reduced electron-transferring flavoprotein + Propenoyl-CoA (R04432, EC 1.3.8.1). Catalysed by butyryl-CoA dehydrogenase: FPL17_13725.
Propenoyl-CoA <=> 3-Hydroxypropionyl-CoA. 3-Hydroxypropionyl-CoA <=> Propenoyl-CoA + H2O (R03045, EC 4.2.1.17). Catalysed by enoyl-CoA hydratase: FPL17_05960, FPL17_13720; 3-hydroxyacyl-CoA dehydrogenase / enoyl-CoA hydratase / 3-hydroxybutyryl-CoA epimerase / enoyl-CoA isomerase: fadB (FPL17_12680).
3-Oxopropanoate => Acetyl-CoA. 3-Oxopropanoate + CoA + NAD+ <=> Acetyl-CoA + CO2 + NADH + H+ (R00705, EC 1.2.1.18, 1.2.1.27). Catalysed by malonate-semialdehyde dehydrogenase (acetylating) / methylmalonate-semialdehyde dehydrogenase: FPL17_02475, FPL17_06475, FPL17_13740.
3-Oxopropanoate => Acetyl-CoA. 3-Oxopropanoate + CoA + NADP+ <=> Acetyl-CoA + CO2 + NADPH + H+ (R00706, EC 1.2.1.18). Catalysed by malonate-semialdehyde dehydrogenase (acetylating) / methylmalonate-semialdehyde dehydrogenase: FPL17_02475, FPL17_06475, FPL17_13740.
3-Oxopropanoate <=> beta-Alanine. L-Alanine + 3-Oxopropanoate <=> Pyruvate + beta-Alanine (R00907, EC 2.6.1.18). Catalysed by beta-alanine--pyruvate transaminase: FPL17_02470.
beta-Alanine <=> 3-Oxopropanoate. beta-Alanine + 2-Oxoglutarate <=> 3-Oxopropanoate + L-Glutamate (R00908, EC 2.6.1.19). Catalysed by 4-aminobutyrate aminotransferase: FPL17_02500.
beta-Alanine => Pantothenate. ATP + (R)-Pantoate + beta-Alanine <=> AMP + Diphosphate + Pantothenate (R02473, EC 6.3.2.1). Catalysed by pantoate--beta-alanine ligase: FPL17_11225.
L-Aspartate => beta-Alanine. L-Aspartate <=> beta-Alanine + CO2 (R00489, EC 4.1.1.11). Catalysed by aspartate 1-decarboxylase: FPL17_10085.
1,3-Diaminopropane => 3-Aminopropanal. 1,3-Diaminopropane + Oxygen + H2O <=> 3-Aminopropanal + Ammonia + Hydrogen peroxide (R03139, EC 1.4.3.21). Catalysed by primary-amine oxidase: tynA (FPL17_09110).
